L-citrulline degradation

Organism: Shewanella oneidensis MR-1
Source: SONE211586Cyc 22.5 (computationally predicted pathway/genome database)

Identifier: CITRULLINE-DEG-PWY
Pathway class: Other Amino Acid Degradation
Evidence: computational

Reactions in order:
1. H+ + L-citrulline + phosphate <=> L-ornithine + carbamoyl phosphate (EC 2.1.3.3; ORNCARBAMTRANSFER-RXN)
   enzyme: ornithine carbamoyltransferase ArgF, encoded by argF (SO_0277); located in cytosol
2. 2 H+ + carbamoyl phosphate + ADP <=> ammonium + CO2 + ATP (EC 2.7.2.2; CARBAMATE-KINASE-RXN)
   no enzyme is linked to this step in the database

Genes (1): argF
